TCA cycle in Candidatus Uabimicrobium amorphum SRT547

Genome GCF_009002475.1 (Planctomycetota); 12 of 16 orthologous groups present.

- GltA, Citrate synthase (COG0372; EC 2.3.3.16): UABAM_RS19315 (WP_151969642.1, 430 aa)
  oxaloacetate + acetyl-CoA + H2O = citrate + CoA + H(+)
- AcnA, Aconitase A (COG1048; EC 4.2.1.3): UABAM_RS09750 (WP_151967813.1, 637 aa)
  citrate = D-threo-isocitrate
- AcnB, Aconitase B (COG1049; EC 4.2.1.3): UABAM_RS04875 (WP_151966878.1, 932 aa)
  citrate = D-threo-isocitrate
- IcdM, Isocitrate dehydrogenase (COG2838; EC 1.1.1.42): UABAM_RS28615 (WP_151971411.1, 742 aa)
  D-threo-isocitrate + NADP(+) = 2-oxoglutarate + CO2 + NADPH
- LeuB, Isocitrate dehydrogenase (COG0473; EC 1.1.1.42): UABAM_RS19345 (WP_229759279.1, 394 aa)
  D-threo-isocitrate + NADP(+) = 2-oxoglutarate + CO2 + NADPH
- SucA, 2-oxoglutarate dehydrogenase complex, dehydrogenase (E1) component (COG0567; EC 1.2.4.2): UABAM_RS06435 (WP_151967182.1, 906 aa)
  N(6)-[(R)-lipoyl]-L-lysyl-[protein] + 2-oxoglutarate + H(+) = N(6)-[(R)-S(8)-succinyldihydrolipoyl]-L-lysyl-[protein] + CO2
- SucD, Succinyl-CoA synthetase, alpha subunit (COG0074; EC 6.2.1.5): UABAM_RS01415 (WP_151966203.1, 299 aa)
  succinate + ATP + CoA = succinyl-CoA + ADP + phosphate
- SucC, Succinyl-CoA synthetase, beta subunit (COG0045; EC 6.2.1.5): UABAM_RS01420 (WP_151966204.1, 389 aa)
  succinate + ATP + CoA = succinyl-CoA + ADP + phosphate
- SdhA, Succinate dehydrogenase, flavoprotein subunit (COG1053; EC 1.3.5.1): UABAM_RS10525 (WP_151967960.1, 638 aa)
  a quinone + succinate = fumarate + a quinol
- SdhB/FrdB, Succinate dehydrogenase, Fe-S protein subunit (COG0479; EC 1.3.5.1): UABAM_RS10520 (WP_151967959.1, 251 aa)
  a quinone + succinate = fumarate + a quinol
- FumC, Fumarase hydratase, class II (COG0114; EC 4.2.1.2): UABAM_RS17570 (WP_151969317.1, 463 aa)
  (S)-malate = fumarate + H2O
- Mdh, Malate dehydrogenase (COG0039; EC 1.1.1.37): UABAM_RS31850 (WP_151972149.1, 328 aa)
  (S)-malate + NAD(+) = oxaloacetate + NADH + H(+)
Not found in this genome: Icd (COG0538), TtdA (COG1951), FumA (COG1838), AllD (COG2055)
